Organism: Corchorus capsularis
Source: CcapsularisCyc enzyme list, placed on PMN pathways by enzyme name (computationally predicted pathway/genome database)

Steps:
1. 4-aminobutanoate + pyruvate => succinate semialdehyde + L-alanine (EC 2.6.1.96)
   enzyme: gamma aminobutyrate transaminase, encoded by CCACVL1_21356
2. succinate semialdehyde + H2O + NAD+ => succinate + NADH + 2 H+ (EC 1.2.1.24)
   enzyme: succinate semialdehyde dehydrogenase (NAD+), encoded by CCACVL1_03447

Genes (2): CCACVL1_21356, CCACVL1_03447

Pathway name: 4-aminobutanoate degradation IV

Identifier: PWY-6473
Synonyms: GABA metabolism during fruit ripening; 4-aminobutyrate degradation IV; 4-aminobutanoic acid degradation IV
Pathway class: 4-Aminobutanoate Degradation
Evidence in the reference record: computational

Summary (from the reference record of this pathway):
General background: 4-aminobutyrate (syn. γ-aminobutyrate - GABA), a non-protein amino acid represents an important component of the free amino acid pool in plants [PMID 10529826]. It has been demonstrated that GABA is involved in many physiological incidents in plants such as stress protection, contribution to C:N balance, regulation of cytosolic pH, defense against pathogens, and a role of osmoregulation in the cell (for comprehensive review see [PMID 15003233]. In addition a new role has been attributed to GABA, the role of a signaling compound involved in plant glutamate regulation [PMID 14624837] [PMID 15003233]. About the pathway: The degradation of γ:-aminobutyrate (also referred to as GABA shunt) comprises basically three enzymatic steps, a decarboyxlation step from glutamate (compare L-glutamate degradation IV), a transamination step that converts GABA into succinic semialdehyde followed by a dehydrogenase that forms succinate. Succinate than may enter the TCA cycle II (plants and fungi) which is a central component of carbohydrate metabolism. The following enzyme, succinic semialdehyde dehydrogenase (SSADH) can catalyze the turnover of the semialdehyde to succinate either using NAD or NADP as cofactors. So far only the NAD-dependent succinic semialdehyde dehydrogenase has been identified and characterized in <Arabidopsis thaliana [PMID 12740438] [PMID 10517851]. Arabiodpsis mutants deficient in SSADH are characterized by the accumulation of reactive oxygen intermediates (ROI) that causes necrotic lesions and dwarfism. Moreover these plants accumulate γ-hydroxybutyrate a side product which may be the reason for observed aberrant phenotypes indicating a possible relationship between GABA shunt and the occurrence of ROI [PMID 15642352]. About This Pathway 4-aminobutanoate is a neurotransmitter inhibitor and is known to lower the blood pressure in humans [PMID 12627188]. The foods containing 4-aminobutanoate or GABA receives a lot of attention due to their known human health benefits. Wheat germ, wine and chocolate are some of the food products containing 4-aminobutanoate. Several plants synthesize GABA under stress conditions such as anaerobic conditions, low pH, low or high temperatures, darkness, and mechanical manipulation. GABA in plants provides protection against oxidative stress, and is also involved in pollen growth and development. Solanum lycopersicum plants have relatively higher levels of GABA [PMID 17955994], the molecular mechanism underlying GABA accumulation and catabolism is only now being revealed with several enzymes in this pathways being cloned and characterized [PMID 18713763]. It is currently assumed that the main GABA transaminase in plants utilizes pyruvate rather than 2-ketoglutarate. In Arabidopsis thaliana, only the AT3G22200-LER gene, which encodes a pyruvate-dependent transminase (GABA-TP), have been isolated. In an in vitro study, recombinant Arabidopsis GABA-TP used pyruvate and glyoxylate but not 2;-ketoglutarate as an amine acceptor. The GABA contents in flowers of an Arabidopsis GABA-TP-disrupted mutant were 100-fold higher than those measured in wild-type plants [PMID 12859897]. Transaminase activity has also been studied in soybean seeds, rice roots, tobacco leaves, radish mature leaves, tomato leaves and potato tubers, and in all of these cases, pyruvate-dependent activities were 1.2-19 times higher than 2-ketoglutarate-dependent activities [PMID 16658005, 16663565]. The dehydrogenases studied from plants so far appear to prefer NAD [PMID 18713763].
